Trehalose biosynthesis in Saccharolobus islandicus REY15A

Class: Glycan biosynthesis. Proteins placed by automatic annotation (unreviewed entries).

Other members. Genes: SiRe_0486 (F0NH04)
